L-proline biosynthesis in Volvox africanus

Class: Amino-acid biosynthesis. Proteins placed by automatic annotation (unreviewed entries).

Sub-pathway: L-glutamate 5-semialdehyde from L-glutamate
Step 2 of 2: glutamate-5-semialdehyde dehydrogenase (EC 1.2.1.41). Genes: Vafri_18880 (A0A8J4BTG8)
  L-glutamate 5-semialdehyde + phosphate + NADP(+) = L-glutamyl 5-phosphate + NADPH + H(+) [RHEA:19541]

Sub-pathway: L-glutamate 5-semialdehyde from L-ornithine
Step 1 of 1: ornithine aminotransferase (EC 2.6.1.13). Genes: Vafri_14875 (A0A8J4BFQ8)
  a 2-oxocarboxylate + L-ornithine = L-glutamate 5-semialdehyde + an L-alpha-amino acid [RHEA:13877]

Sub-pathway: L-proline from L-glutamate 5-semialdehyde
Step 1 of 1: pyrroline-5-carboxylate reductase (EC 1.5.1.2). Genes: Vafri_3350 (A0A8J4ETL7)
  L-proline + NADP(+) = (S)-1-pyrroline-5-carboxylate + NADPH + 2 H(+) [RHEA:14109]
  L-proline + NAD(+) = (S)-1-pyrroline-5-carboxylate + NADH + 2 H(+) [RHEA:14105]
